Pathway: DNA replication - Dysosmobacter welbionis
KEGG pathway obj03030
Organism: Dysosmobacter welbionis (Prokaryotes > Bacteria > Clostridia > Dysosmobacter)
Projected from a reference pathway through KEGG orthologs, so not all of it need apply to this organism.
Class: Genetic Information Processing > Replication and repair

Genes:
  EIO64_02530: 3'-5' exonuclease [K02342; EC 2.7.7.7]
  EIO64_01015: PolC-type DNA polymerase III [K03763; EC 2.7.7.7]
  EIO64_09855: DNA polymerase III subunit delta' [K02341; EC 2.7.7.7]
  holA (EIO64_00565): DNA polymerase III subunit delta [K02340; EC 2.7.7.7]
  dnaN (EIO64_10290): DNA polymerase III subunit beta [K02338; EC 2.7.7.7]
  dnaB (EIO64_07320): replicative DNA helicase [K02314; EC 5.6.2.3]
  dnaG (EIO64_17280): DNA primase [K02316; EC 2.7.7.101]
  EIO64_05560: single-stranded DNA-binding protein [K03111]
  EIO64_07715: single-stranded DNA-binding protein [K03111]
  ssb (EIO64_10410): single-stranded DNA-binding protein [K03111]
  EIO64_14845: single-stranded DNA-binding protein [K03111]
  EIO64_17010: single-stranded DNA-binding protein [K03111]
  rnhA (EIO64_10330): ribonuclease HI [K03469; EC 3.1.26.4]
  EIO64_01120: ribonuclease HII [K03470; EC 3.1.26.4]
  polA (EIO64_14380): DNA polymerase I [K02335; EC 2.7.7.7]
  ligA (EIO64_18090): NAD-dependent DNA ligase LigA [K01972; EC 6.5.1.2]
